# Fructose and mannose metabolism - Fuerstiella marisgermanici
KEGG pathway fmr00051
Organism: Fuerstiella marisgermanici (Prokaryotes > Bacteria > Planctomycetota > Fuerstiella)
Derived from the reference map by orthology, which does not show that the pathway is active here.
Class: Metabolism > Carbohydrate metabolism

GDP-Man biosynthesis, Fru-6P => GDP-Man (module M01000, complete in this genome)
(1) D-Fructose 6-phosphate <=> D-Mannose 6-phosphate. D-Mannose 6-phosphate <=> D-Fructose 6-phosphate (R00772, EC 5.3.1.8). Catalysed by mannose-6-phosphate isomerase: gmuF (Fuma_01715).
(2) D-Mannose 6-phosphate <=> D-Mannose 1-phosphate (R01818, EC 5.4.2.8). Catalysed by phosphomannomutase: algC (Fuma_06483).
(3) D-Mannose 1-phosphate => GDP-mannose. GTP + D-Mannose 1-phosphate <=> Diphosphate + GDP-mannose (R00885, EC 2.7.7.13). Catalysed by mannose-1-phosphate guanylyltransferase: algA (Fuma_01261).

GDP-L-Fuc biosynthesis, GDP-Man => GDP-L-Fuc (module M01016, complete in this genome)
(1) GDP-mannose => GDP-4-dehydro-6-deoxy-D-mannose. GDP-mannose <=> GDP-4-dehydro-6-deoxy-D-mannose + H2O (R00888, EC 4.2.1.47). Catalysed by GDPmannose 4,6-dehydratase: gmd_1 (Fuma_05611), gmd_2 (Fuma_05612).
(2) GDP-4-dehydro-6-deoxy-D-mannose => GDP-L-fucose. GDP-L-fucose + NADP+ <=> GDP-4-dehydro-6-deoxy-D-mannose + NADPH + H+ (R05692, EC 1.1.1.271). Catalysed by GDP-L-fucose synthase: fcl (Fuma_05613).

Further reactions
  D-Fructose => D-Fructose 6-phosphate. ATP + D-Fructose <=> ADP + D-Fructose 6-phosphate (R00760, EC 2.7.1.4). Catalysed by fructokinase: iolC_2 (Fuma_04438).
  D-Fructose 6-phosphate => D-Fructose 1,6-bisphosphate. ATP + D-Fructose 6-phosphate <=> ADP + D-Fructose 1,6-bisphosphate (R00756, EC 2.7.1.11). Catalysed by ATP-dependent phosphofructokinase / diphosphate-dependent phosphofructokinase: pfkA_2 (Fuma_03825), pfkA_1 (Fuma_03814).
  D-Fructose 1,6-bisphosphate => D-Fructose 6-phosphate. D-Fructose 1,6-bisphosphate + H2O <=> D-Fructose 6-phosphate + Orthophosphate (R00762, EC 3.1.3.11). Catalysed by fructose-1,6-bisphosphatase III: fbp (Fuma_00318).
  D-Fructose 6-phosphate <=> D-Fructose 1,6-bisphosphate. Diphosphate + D-Fructose 6-phosphate <=> Orthophosphate + D-Fructose 1,6-bisphosphate (R00764, EC 2.7.1.90). Catalysed by ATP-dependent phosphofructokinase / diphosphate-dependent phosphofructokinase: pfkA_2, pfkA_1.
  D-Fructose 1,6-bisphosphate <=> D-Glyceraldehyde 3-phosphate. D-Fructose 1,6-bisphosphate <=> Glycerone phosphate + D-Glyceraldehyde 3-phosphate (R01068, EC 4.1.2.13). Catalysed by fructose-bisphosphate aldolase, class II: fba (Fuma_06464); fructose-bisphosphate aldolase, class I: fbaB (Fuma_04579).
  D-Glyceraldehyde 3-phosphate <=> Glycerone phosphate (R01015, EC 5.3.1.1). Catalysed by triosephosphate isomerase (TIM): pgk_tpi (Fuma_00187).
  D-Fructose 1-phosphate <=> Glycerone phosphate + D-Glyceraldehyde (R02568, EC 4.1.2.13). Catalysed by fructose-bisphosphate aldolase, class II: fba; fructose-bisphosphate aldolase, class I: fbaB.
  D-Fructose => D-Fructose 1-phosphate. Protein N(pi)-phospho-L-histidine + D-Fructose <=> Protein histidine + D-Fructose 1-phosphate (R03232, EC 2.7.1.202). Catalysed by fructose PTS system EIIBC or EIIC component: fruA_2 (Fuma_03957).
  (Alginate)n <=> Oligouronide with 4-deoxy-alpha-L-erythro-hex-4-enopyranuronosyl group (R03706, EC 4.2.2.3). Catalysed by poly(beta-D-mannuronate) lyase: cslB (Fuma_04814).
  2-(alpha-D-Mannosyl)-3-phosphoglycerate => 2-O-(alpha-D-Mannosyl)-D-glycerate. 2-(alpha-D-Mannosyl)-3-phosphoglycerate + H2O <=> 2-O-(alpha-D-Mannosyl)-D-glycerate + Orthophosphate (R05790, EC 3.1.3.70). Catalysed by mannosyl-3-phosphoglycerate phosphatase: gpgP (Fuma_02598).
  Fructan => D-Fructose. Fructan(n+1) + H2O <=> D-Fructose + Fructan(n) (R00879, EC 3.2.1.80). Catalysed by fructan beta-fructosidase: sacC (Fuma_06415).
  L-Rhamnulose => L-Rhamnulose 1-phosphate. ATP + L-Rhamnulose <=> ADP + L-Rhamnulose 1-phosphate (R03014, EC 2.7.1.5). Catalysed by rhamnulokinase: rhaB (Fuma_05774).
  D-Sorbitol <=> D-Fructose. D-Sorbitol + NAD+ <=> D-Fructose + NADH + H+ (R00875, EC 1.1.1.14). Catalysed by L-iditol 2-dehydrogenase: gutB (Fuma_02785).
  alpha-D-Glucose <=> D-Fructose (R00878, EC 5.3.1.5). Catalysed by xylose isomerase: xylA (Fuma_02134).
  L-Fuculose 1-phosphate => (S)-Lactaldehyde + Glycerone phosphate. L-Fuculose 1-phosphate <=> Glycerone phosphate + (S)-Lactaldehyde (R02262, EC 4.1.2.17). Catalysed by L-fuculose-phosphate aldolase: mtnB (Fuma_03491).
  D-Allose 6-phosphate <=> D-Allulose 6-phosphate (R09030, EC 5.3.1.6). Catalysed by ribose 5-phosphate isomerase B: ywlF_2 (Fuma_02233), ywlF_1 (Fuma_01452).
  L-Fucono-1,5-lactone => L-Fuconate. L-Fucono-1,5-lactone + H2O <=> L-Fuconate (R10689, EC 3.1.1.120). Catalysed by L-fucono-1,5-lactonase: Fuma_04504, Fuma_01117.
  L-Fuconate => 2-Dehydro-3-deoxy-L-fuconate. L-Fuconate <=> 2-Dehydro-3-deoxy-L-fuconate + H2O (R03688, EC 4.2.1.68). Catalysed by L-fuconate dehydratase: Fuma_00245.
  beta-L-Fucopyranose => L-Fucono-1,5-lactone. beta-L-Fucopyranose + NADP+ <=> L-Fucono-1,5-lactone + NADPH + H+ (R13105, EC 1.1.1.435). Catalysed by L-fucose dehydrogenase: ydaD_2 (Fuma_05288).
  D-Mannitol 1-phosphate <=> Mannitol. D-Mannitol 1-phosphate + H2O <=> Mannitol + Orthophosphate (R02167, EC 3.1.3.22). Catalysed by mannitol-1-/sugar-/sorbitol-6-/2-deoxyglucose-6-phosphatase: yniC (Fuma_01744).

Modules complete in this genome
  GDP-L-Fuc biosynthesis, GDP-Man => GDP-L-Fuc (M01016)
  GDP-Man biosynthesis, Fru-6P => GDP-Man (M01000)
